# Sulfur metabolism - Ruania suaedae
KEGG pathway rsua00920
Organism: Ruania suaedae (Prokaryotes > Bacteria > Actinomycetota > Ruania)
Projected from a reference pathway through KEGG orthologs, so not all of it need apply to this organism.
Class: Metabolism > Energy metabolism

[Cysteine biosynthesis, serine => cysteine (module M00021, complete in this genome)]
1) L-Serine => O-Acetyl-L-serine. L-Serine + Acetyl-CoA <=> O-Acetyl-L-serine + CoA (R00586, EC 2.3.1.30). Catalysed by serine O-acetyltransferase: cysE (LQF12_05660).
2) O-Acetyl-L-serine + Hydrogen sulfide => L-Cysteine. O-Acetyl-L-serine + Hydrogen sulfide <=> L-Cysteine + Acetate (R00897, EC 2.5.1.47). Catalysed by cysteine synthase: LQF12_13700, cysK (LQF12_05665).

[Assimilatory sulfate reduction, sulfate => H2S (module M00176, partly present)]
1) Sulfate <=> Adenylyl sulfate. ATP + Sulfate <=> Diphosphate + Adenylyl sulfate (R00529, EC 2.7.7.4). Catalysed by sulfate adenylyltransferase subunit 1: LQF12_14120; sulfate adenylyltransferase subunit 2: LQF12_14115.
2) Adenylyl sulfate => 3'-Phosphoadenylyl sulfate. Reaction R00509. No gene is listed for this step.
3) 3'-Phosphoadenylyl sulfate => Sulfite. Thioredoxin + 3'-Phosphoadenylyl sulfate <=> Thioredoxin disulfide + Sulfite + Adenosine 3',5'-bisphosphate (R02021, EC 1.8.4.8). Catalysed by phosphoadenosine phosphosulfate reductase: LQF12_14110.
4) Sulfite <=> Hydrogen sulfide. Hydrogen sulfide + 6 Oxidized ferredoxin + 3 H2O <=> Sulfite + 6 Reduced ferredoxin + 6 H+ (R00859, EC 1.8.7.1). Catalysed by sulfite reductase (ferredoxin): LQF12_14105.

[Further reactions]
  O-Succinyl-L-homoserine + Hydrogen sulfide => Succinate + L-Homocysteine. O-Succinyl-L-homoserine + Hydrogen sulfide <=> L-Homocysteine + Succinate (R01288, EC 2.5.1.48, 2.5.1.-). Catalysed by cystathionine gamma-synthase: LQF12_10745; O-succinylhomoserine sulfhydrylase: LQF12_03635.
  Thiosulfate => Sulfite. Thiosulfate + Cyanide ion <=> Sulfite + Thiocyanate (R01931, EC 2.8.1.1). Catalysed by thiosulfate/3-mercaptopyruvate sulfurtransferase: LQF12_12775, LQF12_15900.
  L-Homoserine => O-Succinyl-L-homoserine. Succinyl-CoA + L-Homoserine <=> CoA + O-Succinyl-L-homoserine (R01777, EC 2.3.1.46). Catalysed by homoserine O-acetyltransferase/O-succinyltransferase: LQF12_02455.
  Alkanesulfonate => Sulfite. Alkanesulfonate + Reduced FMN + Oxygen <=> Aldehyde + FMN + Sulfite + H2O (R07210, EC 1.14.14.5). Catalysed by FMN reductase: LQF12_09550.
  Methanesulfonic acid => Sulfite. Methanesulfonic acid + Reduced FMN + Oxygen <=> FMN + Sulfite + H2O + Formaldehyde (R10206, EC 1.14.14.34, 1.14.14.5). Catalysed by FMN reductase: LQF12_09550.

[Modules complete in this genome]
  Cysteine biosynthesis, serine => cysteine (M00021)
